Protein homeostasis > autophagy > phagophore expansion > ATG8-binding cargo receptor activities > cargo receptor protein (ATI1/2)
Cucumis sativus, MapMan bin assignment (MapMan store resource 536)

Identifier: 19.3.3.1.1
Parent bin: Protein homeostasis > autophagy > phagophore expansion > ATG8-binding cargo receptor activities

Genes assigned to this bin (1):
- csav3_3g008850
